One subsystem of Aeromonas_bestiarum_S24_bc24__testmultiplegenomes_RAST_fbamodel_SEED_model (TheMEMOLab/SalmonMicrobialGenomeAtlas_SMGA), a genome-scale metabolic model of Aeromonas bestiarum: 6 reactions and 12 genes.
The model file names no subsystems; reactions are grouped by the subsystem or pathway that their identifiers have in BiGG, VMH, KEGG or MetaCyc, so a group may be only a fragment of its pathway.

1. gamma-L-Glutamyl-L-cysteine:glycine ligase (ADP-forming), EC 6.3.2.3
   ATP + Glycine + gamma-Glutamylcysteine → ADP + Phosphate + GSH + H+  (cytosol_0)
   Genes: Aeromonas_bestiarum_S24_bc24__testmultiplegenomes.RAST.CDS.1862

2. Glutathione:hydrogen-peroxide oxidoreductase, EC 1.11.1.9
   H2O2 + 2 GSH → 2 H2O + Oxidized glutathione  (cytosol_0)
   Genes: Aeromonas_bestiarum_S24_bc24__testmultiplegenomes.RAST.CDS.4552 or Aeromonas_bestiarum_S24_bc24__testmultiplegenomes.RAST.CDS.2731

3. glutathione gamma glutamylaminopeptidase, EC 2.3.2.2, 3.4.19.13
   H2O + GSH ⇌ L-Glutamate + Cys-Gly  (cytosol_0)
   Genes: Aeromonas_bestiarum_S24_bc24__testmultiplegenomes.RAST.CDS.1945

4. L-Glutamate:L-cysteine gamma-ligase (ADP-forming), EC 6.3.2.2
   ATP + L-Glutamate + L-Cysteine → ADP + Phosphate + H+ + gamma-Glutamylcysteine  (cytosol_0)
   Genes: Aeromonas_bestiarum_S24_bc24__testmultiplegenomes.RAST.CDS.4471

5. L cysteinylglycine dipeptidase, EC 3.4.11.1, 3.4.11.2, 3.4.11.23
   H2O + Cys-Gly ⇌ Glycine + L-Cysteine  (cytosol_0)
   Genes: Aeromonas_bestiarum_S24_bc24__testmultiplegenomes.RAST.CDS.3968 or Aeromonas_bestiarum_S24_bc24__testmultiplegenomes.RAST.CDS.3372 or Aeromonas_bestiarum_S24_bc24__testmultiplegenomes.RAST.CDS.2838 or Aeromonas_bestiarum_S24_bc24__testmultiplegenomes.RAST.CDS.1275 or Aeromonas_bestiarum_S24_bc24__testmultiplegenomes.RAST.CDS.3372 or (Aeromonas_bestiarum_S24_bc24__testmultiplegenomes.RAST.CDS.3286 or Aeromonas_bestiarum_S24_bc24__testmultiplegenomes.RAST.CDS.3285)

6. glutathione:NADP+ oxidoreductase, EC 1.6.4.2, 1.8.1.7
   NADP + 2 GSH → NADPH + H+ + Oxidized glutathione  (cytosol_0)
   Genes: Aeromonas_bestiarum_S24_bc24__testmultiplegenomes.RAST.CDS.594

Subsystem: Glutathione metabolism